Multi-process regulation > phosphatidylinositol and inositol phosphate system > biosynthesis > phosphatidylinositol kinase activities > phosphatidylinositol 4-kinase complex > component NPG
Manihot esculenta, MapMan bin assignment (MapMan store resource 540)

Identifier: 27.6.1.4.3.2
Parent bin: Multi-process regulation > phosphatidylinositol and inositol phosphate system > biosynthesis > phosphatidylinositol kinase activities > phosphatidylinositol 4-kinase complex

Genes assigned to this bin (5):
LOC110601598, LOC110618717, LOC110605966, LOC110611752, LOC110628263
